Hydrogen sulfide biosynthesis in Limnospira maxima CS-328

Class: Sulfur metabolism. Proteins placed by automatic annotation (unreviewed entries).

Sub-pathway: sulfite from sulfate
Step 1 of 3: sulfate adenylyltransferase (EC 2.7.7.4). Genes: sat (AmaxDRAFT_0769, B5VW77)
  sulfate + ATP + H(+) = adenosine 5'-phosphosulfate + diphosphate [RHEA:18133]
Step 2 of 3: adenylyl-sulfate kinase (EC 2.7.1.25). Genes: cysC (AmaxDRAFT_5374, B5W9C4)
  adenosine 5'-phosphosulfate + ATP = 3'-phosphoadenylyl sulfate + ADP + H(+) [RHEA:24152]
Step 3 of 3: phosphoadenylyl-sulfate reductase (thioredoxin) (EC 1.8.4.8). Genes: cysH (AmaxDRAFT_4757, B5W7K7)
  [thioredoxin]-disulfide + sulfite + adenosine 3',5'-bisphosphate + 2 H(+) = [thioredoxin]-dithiol + 3'-phosphoadenylyl sulfate [RHEA:11724]
